L-arginine biosynthesis in Gulosibacter chungangensis

Class: Amino-acid biosynthesis. Proteins placed by automatic annotation (unreviewed entries).

Sub-pathway: N(2)-acetyl-L-ornithine from L-glutamate
Step 1 of 4: amino-acid N-acetyltransferase (EC 2.3.1.1); glutamate N-acetyltransferase (EC 2.3.1.35). Genes: argJ (F8O05_10975, A0A7J5B9N1)
  L-glutamate + acetyl-CoA = N-acetyl-L-glutamate + CoA + H(+) [RHEA:24292]
  N(2)-acetyl-L-ornithine + L-glutamate = N-acetyl-L-glutamate + L-ornithine [RHEA:15349]
Step 2 of 4: acetylglutamate kinase (EC 2.7.2.8). Genes: argB (F8O05_10970, A0A7J5B8U0)
  N-acetyl-L-glutamate + ATP = N-acetyl-L-glutamyl 5-phosphate + ADP [RHEA:14629]
Step 3 of 4: N-acetyl-gamma-glutamyl-phosphate reductase (EC 1.2.1.38). Genes: argC (F8O05_10980, A0A7J5B8S9)
  N-acetyl-L-glutamate 5-semialdehyde + phosphate + NADP(+) = N-acetyl-L-glutamyl 5-phosphate + NADPH + H(+) [RHEA:21588]

Sub-pathway: carbamoyl phosphate from bicarbonate
Step 1 of 1: carbamoyl-phosphate synthase (glutamine-hydrolyzing) (EC 6.3.5.5). Genes: carA (F8O05_04620, A0A7J5BDX4)
  hydrogencarbonate + L-glutamine + 2 ATP + H2O = carbamoyl phosphate + L-glutamate + 2 ADP + phosphate + 2 H(+) [RHEA:18633]
  L-glutamine + H2O = L-glutamate + NH4(+) [RHEA:15889]
Step 1 of 1: carbamoyl-phosphate synthase (glutamine-hydrolyzing) (EC 6.3.5.5); carbamoyl-phosphate synthase (ammonia) (EC 6.3.4.16). Genes: carB (F8O05_04625, A0A7J5BCY7)
  hydrogencarbonate + L-glutamine + 2 ATP + H2O = carbamoyl phosphate + L-glutamate + 2 ADP + phosphate + 2 H(+) [RHEA:18633]
  hydrogencarbonate + NH4(+) + 2 ATP = carbamoyl phosphate + 2 ADP + phosphate + 2 H(+) [RHEA:18029]

Sub-pathway: L-arginine from L-ornithine and carbamoyl phosphate
Step 2 of 3: argininosuccinate synthase (EC 6.3.4.5). Genes: argG (F8O05_03750, A0A7J5BCJ1)
  L-citrulline + L-aspartate + ATP = 2-(N(omega)-L-arginino)succinate + AMP + diphosphate + H(+) [RHEA:10932]
Step 3 of 3: argininosuccinate lyase (EC 4.3.2.1). Genes: argH (F8O05_10960, A0A7J5BBB0)
  2-(N(omega)-L-arginino)succinate = fumarate + L-arginine [RHEA:24020]
